One subsystem of Path2Models BMID000000141280, a genome-scale metabolic model of Shewanella putrefaciens (strain CN-32 / ATCC BAA-453): 5 reactions and 9 genes.
The model assigns no subsystems; reactions are grouped by the KEGG pathway of their KEGG reaction, so a group may be only a fragment of its pathway. Arrows are two-way because the pipeline did not curate directions.

1. 5,10-Methylenetetrahydrofolate:glycine hydroxymethyltransferase, EC 2.1.2.1
   (6R)-5,10-methylenetetrahydrofolate + H2O + glycine ⇌ L-serine + (6S)-5,6,7,8-tetrahydrofolate  (intracellular)
   Genes: Sputcn32_2780 or Sputcn32_3211 or MetaCyc_GHAP_2875_MONOMER

2. (5-Glutamyl)-peptide:amino-acid 5-glutamyltransferase, EC 2.3.2.2
   H2O + gamma-Glutamyl-beta-cyanoalanine ⇌ H(+) + 3-cyano-L-alaninate + L-glutamate  (intracellular)
   Genes: Sputcn32_1667 or Sputcn32_3224

3. gamma-Glutamyl-beta-aminopropiononitrile amidohydrolase, EC 2.3.2.2
   H2O + gamma-glutamyl-beta-aminopropiononitrile ⇌ β-aminopropionitrile + L-glutamate  (intracellular)
   Genes: Sputcn32_1667 or Sputcn32_3224

4. L-Asparagine amidohydrolase, EC 3.5.1.1, 3.5.1.38, 3.5.5.4
   NH4(+) + L-aspartate(1-) ⇌ L-asparagine zwitterion + H2O  (intracellular)
   Genes: Sputcn32_2079 or Sputcn32_1592 or MetaCyc_GHAP_2140_MONOMER

5. L-aspartate:ammonia ligase (AMP-forming), EC 6.3.1.1, 6.3.5.4
   H(+) + diphosphate(3-) + AMP + L-asparagine zwitterion ⇌ NH4(+) + ATP + L-aspartate(1-)  (intracellular)
   Genes: Sputcn32_1592 or Sputcn32_2079 or MetaCyc_GHAP_1620_MONOMER

Genes: Sputcn32_2079, Sputcn32_1592, MetaCyc_GHAP_2140_MONOMER, Sputcn32_2780, Sputcn32_3211, MetaCyc_GHAP_2875_MONOMER, Sputcn32_1667, Sputcn32_3224, MetaCyc_GHAP_1620_MONOMER

Subsystem: Cyanoamino acid metabolism